Glyoxylate and dicarboxylate metabolism in Vibrio harveyi 1DA3
Subsystem of AGORA2 Vibrio harveyi 1DA3, a genome-scale metabolic model of Vibrio harveyi 1DA3, version 2.01. It holds 9 reactions and 8 genes.

1. (R)-3-Hydroxybutanoyl-CoA:NADP+ oxidoreductase (3HBCOAOX)
   (R)-3-hydroxybutanoyl-CoA(4-) + NADP+ ⇌ Acetoacetyl-CoA + H+ + NADPH  (cytosol)
   Genes: Vibrio_harveyi_1DA3__.RAST.CDS.4905

2. Formate Dehydrogenase (FDH), EC 1.2.1.2
   Formate + NAD+ → CO2 + NADH  (cytosol)
   Genes: Vibrio_harveyi_1DA3__.RAST.CDS.1406

3. Glyoxylate synthase, reversible (GLXS), EC 2.3.3.9
   CoA + H+ + L-malate ⇌ Acetyl-CoA + glyoxylate + H2O  (cytosol)
   Genes: Vibrio_harveyi_1DA3__.RAST.CDS.2217

4. Glyoxylate Oxidase (GLXO1)
   glyoxylate + H2O + NAD+ → 2 H+ + NADH + oxalate(2-)  (cytosol)
   Genes: Vibrio_harveyi_1DA3__.RAST.CDS.1067 or Vibrio_harveyi_1DA3__.RAST.CDS.1533

5. Glycolate dehydrogenase (NAD) (GLYCLTDx), EC 1.1.1.26
   glyoxylate + H+ + NADH → glycolate + NAD+  (cytosol)
   Genes: Vibrio_harveyi_1DA3__.RAST.CDS.1036 and unknown gene

6. Glycolate Dehydrogenase (NADP) (GLYCLTDy), EC 1.1.1.79
   glyoxylate + H+ + NADPH → glycolate + NADP+  (cytosol)
   Genes: unknown gene and Vibrio_harveyi_1DA3__.RAST.CDS.1036

7. Phosphoglycolate Phosphatase (PGLYCP), EC 3.1.3.18
   2-phosphonatoglycolate(3-) + H2O → glycolate + phosphate  (cytosol)
   Genes: Vibrio_harveyi_1DA3__.RAST.CDS.3146

8. tartronate semialdehyde reductase irreversible (TRSAR)
   2-Hydroxy-3-oxopropanoate + H+ + NADH → D-glycerate + NAD+  (cytosol)
   Genes: Vibrio_harveyi_1DA3__.RAST.CDS.1671

9. tartronate semialdehyde reductase, NADP (TRSARry), EC 1.1.1.60
   2-Hydroxy-3-oxopropanoate + H+ + NADPH ⇌ D-glycerate + NADP+  (cytosol)
   Genes: Vibrio_harveyi_1DA3__.RAST.CDS.1671

Genes: Vibrio_harveyi_1DA3__.RAST.CDS.4905, Vibrio_harveyi_1DA3__.RAST.CDS.1406, Vibrio_harveyi_1DA3__.RAST.CDS.1067, Vibrio_harveyi_1DA3__.RAST.CDS.1533, Vibrio_harveyi_1DA3__.RAST.CDS.2217, Vibrio_harveyi_1DA3__.RAST.CDS.1036, Vibrio_harveyi_1DA3__.RAST.CDS.3146, Vibrio_harveyi_1DA3__.RAST.CDS.1671